# secondary metabolism > wax;secondary metabolism > isoprenoids;lipid metabolism > FA synthesis and FA elongation > fatty acid elongase;lipid metabolism > FA synthesis and FA elongation > beta ketoacyl CoA synthase

Organism: Chlamydomonas reinhardtii
Source: MapMan bin assignment (MapMan 3, JGI v5.5)

Genes assigned to this bin (2):
- CHLRE_04g228150v5 (uncharacterized protein)
- CHLRE_07g319600v5 (uncharacterized protein)

Parent bin: secondary metabolism > wax;secondary metabolism > isoprenoids;lipid metabolism > FA synthesis and FA elongation > fatty acid elongase;lipid metabolism > FA synthesis and FA elongation
